Gut microbiome atlas model msp_1036: Tryptophan metabolism
Organism: unclassified Dialister (metagenomic species pangenome msp_1036)
4 reactions.
The model file names no subsystems; reactions are grouped by the subsystem or pathway that their identifiers have in BiGG, VMH, KEGG or MetaCyc, so a group may be only a fragment of its pathway.

reaction | equation | compartment | EC | gene rule | PMID
Indole-3-acetaldehyde:NAD+ oxidoreductase | H2O + NAD + Indoleacetaldehyde → NADH + 2 H+ + Indoleacetate | cytosol | 1.2.1.3 | - | -
3-Indoleacetonitrile aminohydrolase | 2 H2O + 3-Indoleacetonitrile ⇌ NH3 + Indoleacetate | cytosol | 3.5.5.1 | - | -
Indole-3-acetamide amidohydrolase | H2O + Indole-3-acetamide → NH3 + Indoleacetate | cytosol | 3.5.1.4 | - | -
5-Hydroxyindoleacetaldehyde:NAD+ oxidoreductase | H2O + NAD + 5-Hydroxyindoleacetaldehyde → NADH + 2 H+ + 5-Hydroxyindoleacetate | cytosol | 1.2.1.3 | - | -